Solute transport > carrier-mediated transport > DMT superfamily > NST-TPT group > nucleotide sugar transporter (GONST1/2/3/4)
Physcomitrium patens, MapMan bin assignment (MapMan store resource 542)

Identifier: 24.2.1.1.4
Parent bin: Solute transport > carrier-mediated transport > DMT superfamily > NST-TPT group

Genes assigned to this bin (5):
- pp3c15_24420v3.1
- pp3c23_5440v3.1
- pp3c8_16270v3.1
- pp3c14_9050v3.1
- pp3c20_17530v3.1
